LPS lipid A biosynthesis in Vreelandella zhuhanensis

Class: Bacterial outer membrane biogenesis. Proteins placed by automatic annotation (unreviewed entries).

Member: glucosamine-1-phosphate N-acetyltransferase (EC 2.3.1.157); UDP-N-acetylglucosamine diphosphorylase (EC 2.7.7.23). Genes: glmU (GPM19_07855, A0A7X3H1X0)
  alpha-D-glucosamine 1-phosphate + acetyl-CoA = N-acetyl-alpha-D-glucosamine 1-phosphate + CoA + H(+) [RHEA:13725]
  N-acetyl-alpha-D-glucosamine 1-phosphate + UTP + H(+) = UDP-N-acetyl-alpha-D-glucosamine + diphosphate [RHEA:13509]
Member: UDP-3-O-(3-hydroxymyristoyl)glucosamine N-acyltransferase (EC 2.3.1.191). Genes: lpxD (GPM19_03820, A0A7X3GYM5)
  a UDP-3-O-[(3R)-3-hydroxyacyl]-alpha-D-glucosamine + a (3R)-hydroxyacyl-[ACP] = a UDP-2-N,3-O-bis[(3R)-3-hydroxyacyl]-alpha-D-glucosamine + holo-[ACP] + H(+) [RHEA:53836]
Member: lipid-A-disaccharide synthase (EC 2.4.1.182). Genes: lpxB (GPM19_03805, A0A7X3H0G4)
  a lipid X + a UDP-2-N,3-O-bis[(3R)-3-hydroxyacyl]-alpha-D-glucosamine = a lipid A disaccharide + UDP + H(+) [RHEA:67828]
